Non-homologous end-joining - Mumia qirimensis
KEGG pathway mqr03450
Organism: Mumia qirimensis (Prokaryotes > Bacteria > Actinomycetota > Mumia)
Derived from the reference map by orthology, which does not show that the pathway is active here.
Only part of this genome's gene assignments is listed here.
Class: Genetic Information Processing > Replication and repair

Genes:
AB3M34_21950: Ku protein [K10979]
